One subsystem of EMBL GEMs Mycobacterium malmoense IP1130001, a genome-scale metabolic model of Mycobacterium malmoense IP1130001: 6 reactions and 8 genes.
The model file names no subsystems; reactions are grouped by the subsystem or pathway that their identifiers have in BiGG, VMH, KEGG or MetaCyc, so a group may be only a fragment of its pathway.

- L-Alanine <-> D-Alanine in the cytosol. Alanine racemase (EC 5.1.1.1), encoded by WP_083009453.1.
- 2-Oxoglutarate + L-Alanine <-> L-Glutamate + Pyruvate in the cytosol. L-alanine transaminase (EC 2.6.1.2), encoded by WP_083010760.1.
- 2-Oxoglutarate + L-Aspartate <-> L-Glutamate + Oxaloacetate in the cytosol. Aspartate transaminase (EC 2.6.1.1), encoded by WP_071508668.1 or WP_083010207.1 or WP_083010760.1.
- L-Asparagine + H2O -> L-Aspartate + Ammonium in the cytosol. L-asparaginase (EC 3.5.1.38), encoded by WP_083011739.1.
- L-Aspartate + ATP + L-Glutamine + H2O -> AMP + L-Asparagine + L-Glutamate + H+ + Diphosphate in the cytosol. Asparagine synthase (glutamine-hydrolysing) (EC 6.3.5.4), encoded by WP_083009820.1 or WP_083012867.1.
- L-Aspartate + H2O + O2 -> Hydrogen peroxide + Ammonium + Oxaloacetate in the cytosol. L-aspartate oxidase (EC 1.4.3.2), encoded by WP_083011230.1.

Genes: WP_083009453.1, WP_083010760.1, WP_083011739.1, WP_083009820.1, WP_083012867.1, WP_083011230.1, WP_071508668.1, WP_083010207.1

Subsystem: Alanine and Aspartate Metabolism